Organism: Populus trichocarpa
Source: MapMan bin assignment (PLAZA 5.0)

Genes assigned to this bin (1):
- LOC7481211 (probable DNA primase large subunit)

MapMan bin: Cell cycle organisation > DNA replication > elongation > DNA polymerase alpha complex > primase component POLA3
Identifier: 13.2.3.1.3
Parent bin: Cell cycle organisation > DNA replication > elongation > DNA polymerase alpha complex
